Organism: Acinetobacter guerrae. Proteins placed by automatic annotation (unreviewed entries).

Sub-pathway: AMP from ADP
Step 1 of 1: adenylate kinase (EC 2.7.4.3). Genes: adk (D7V21_01685, A0A3A8ES80)
  AMP + ATP = 2 ADP [RHEA:12973]

Pathway: AMP biosynthesis via salvage pathway (purine metabolism) in Acinetobacter guerrae.
